Oxidative phosphorylation in Brettanomyces bruxellensis
Subsystem of ecModel (Yeast-Species-GEMs, ec_Dekkera_bruxellensis_GEM), a genome-scale metabolic model of Brettanomyces bruxellensis. It holds 23 reactions and 64 genes.

1. ATPase, cytosolic, EC 3.6.1.5, 3.6.3.6
   ATP [cytoplasm] + H2O [cytoplasm] -> ADP [cytoplasm] + H+ [extracellular] + phosphate [cytoplasm]
   Genes: A0A3F2YA73_DEKBR

2. Heme O synthase, EC 2.5.1.-
   farnesyl diphosphate + ferroheme b + H2O -> diphosphate + heme o  (mitochondrion)
   Genes: A0A3F2Y192_DEKBR

3. inorganic diphosphatase, EC 3.6.1.1
   diphosphate + H2O -> H+ + 2 phosphate  (cytoplasm)
   Genes: IPP1 [A0A3F2Y3A5_DEKBR]

4. inorganic diphosphatase, EC 3.6.1.1
   diphosphate + H2O -> H+ + 2 phosphate  (mitochondrion)
   Genes: A0A3F2Y2U9_DEKBR

5. B-ketoacyl-ACP synthase (3-oxo-hexanoyl-ACP), EC 2.3.1.41
   carboxyacetyl-ACP + H+ + butanoyl-ACP -> CO2 + ACP1 + 3-oxo-hexanoyl-ACP  (mitochondrion)
   Genes: (A0A3F2XXQ2_DEKBR and A0A3F2XZI0_DEKBR) or (A0A3F2XXQ2_DEKBR and A0A3F2XY53_DEKBR)

6. acetyl-CoA ACP transacylase
   acetyl-CoA + ACP1 -> acetyl-ACP + CoA  (mitochondrion)
   Genes: A0A3F2XZI0_DEKBR or A0A3F2XY53_DEKBR

7. B-ketoacyl-ACP synthase (acetoacetyl-ACP), EC 2.3.1.41
   acetyl-ACP + carboxyacetyl-ACP + H+ -> CO2 + ACP1 + acetoacetyl-ACP  (mitochondrion)
   Genes: (A0A3F2XXQ2_DEKBR and A0A3F2XZI0_DEKBR) or (A0A3F2XXQ2_DEKBR and A0A3F2XY53_DEKBR)

8. acetyl-CoA ACP transacylase (reversible)
   acetyl-ACP + CoA -> acetyl-CoA + ACP1  (mitochondrion)
   Genes: A0A3F2XZI0_DEKBR or A0A3F2XY53_DEKBR

9. B-ketoacyl-ACP synthase (3-oxo-octanoyl-ACP), EC 2.3.1.41
   carboxyacetyl-ACP + H+ + hexanoyl-ACP -> CO2 + ACP1 + 3-oxo-octanoyl-ACP  (mitochondrion)
   Genes: (A0A3F2XXQ2_DEKBR and A0A3F2XZI0_DEKBR) or (A0A3F2XXQ2_DEKBR and A0A3F2XY53_DEKBR)

10. ATP synthase (arm)
   ADP [mitochondrion] + 3 H+ [cytoplasm] + phosphate [mitochondrion] -> pmet_r_0226 [mitochondrion]
   Genes: (A0A3F2Y8B1_DEKBR and ATP3 [A0A3F2Y787_DEKBR] and A0A3F2XYE2_DEKBR and A0A3F2Y4R0_DEKBR and A0A3F2XZV4_DEKBR and ATP17 [A0A3F2Y3S7_DEKBR] and A0A3F2Y2J8_DEKBR and A0A3F2XWC9_DEKBR and A0A3F2Y588_DEKBR and A0A3F2Y9N1_DEKBR and A0A3F2XYY2_DEKBR) or (A0A3F2Y8B1_DEKBR and ATP3 [A0A3F2Y787_DEKBR] and A0A3F2XYE2_DEKBR and A0A3F2Y4R0_DEKBR and ATP17 [A0A3F2Y3S7_DEKBR] and A0A3F2Y2J8_DEKBR and A0A3F2XWC9_DEKBR and A0A3F2Y588_DEKBR and A0A3F2Y9N1_DEKBR and A0A3F2XYY2_DEKBR and A0A3F2Y4P4_DEKBR) or (A0A3F2Y8B1_DEKBR and ATP3 [A0A3F2Y787_DEKBR] and Dekkera_bruxellensis@Seq_415 and A0A3F2XYE2_DEKBR and A0A3F2Y4R0_DEKBR and A0A3F2XZV4_DEKBR and ATP17 [A0A3F2Y3S7_DEKBR] and A0A3F2Y9U9_DEKBR and A0A3F2Y2J8_DEKBR and A0A3F2XWC9_DEKBR and A0A3F2Y588_DEKBR and A0A3F2Y7C5_DEKBR and A0A3F2Y9N1_DEKBR and A0A3F2Y312_DEKBR and A0A3F2XYY2_DEKBR)

11. ATP synthase (No1)
   pmet_r_0226 [mitochondrion] + 7.9026e-08 prot_A0A3F2XWC9 [cytoplasm] + 7.9026e-08 prot_A0A3F2XYE2 [cytoplasm] + 7.9026e-08 prot_A0A3F2XYY2 [cytoplasm] + 7.9026e-08 prot_A0A3F2XZV4 [cytoplasm] + 7.9026e-08 prot_A0A3F2Y2J8 [cytoplasm] + 7.9026e-08 prot_A0A3F2Y3S7 [cytoplasm] + 7.9026e-08 prot_A0A3F2Y4R0 [cytoplasm] + 7.9026e-08 prot_A0A3F2Y588 [cytoplasm] + 7.9026e-08 prot_A0A3F2Y787 [cytoplasm] + 7.9026e-08 prot_A0A3F2Y8B1 [cytoplasm] + 7.9026e-08 prot_A0A3F2Y9N1 [cytoplasm] -> ATP [mitochondrion] + 2 H+ [mitochondrion] + H2O [mitochondrion]
   Genes: A0A3F2Y8B1_DEKBR and ATP3 [A0A3F2Y787_DEKBR] and A0A3F2XYE2_DEKBR and A0A3F2Y4R0_DEKBR and A0A3F2XZV4_DEKBR and ATP17 [A0A3F2Y3S7_DEKBR] and A0A3F2Y2J8_DEKBR and A0A3F2XWC9_DEKBR and A0A3F2Y588_DEKBR and A0A3F2Y9N1_DEKBR and A0A3F2XYY2_DEKBR

12. ATP synthase (No2)
   pmet_r_0226 [mitochondrion] + 7.9026e-08 prot_A0A3F2XWC9 [cytoplasm] + 7.9026e-08 prot_A0A3F2XYE2 [cytoplasm] + 7.9026e-08 prot_A0A3F2XYY2 [cytoplasm] + 7.9026e-08 prot_A0A3F2Y2J8 [cytoplasm] + 7.9026e-08 prot_A0A3F2Y3S7 [cytoplasm] + 7.9026e-08 prot_A0A3F2Y4R0 [cytoplasm] + 7.9026e-08 prot_A0A3F2Y588 [cytoplasm] + 7.9026e-08 prot_A0A3F2Y787 [cytoplasm] + 7.9026e-08 prot_A0A3F2Y8B1 [cytoplasm] + 7.9026e-08 prot_A0A3F2Y9N1 [cytoplasm] + 7.9026e-08 prot_A0A3F2Y4P4 [cytoplasm] -> ATP [mitochondrion] + 2 H+ [mitochondrion] + H2O [mitochondrion]
   Genes: A0A3F2Y8B1_DEKBR and ATP3 [A0A3F2Y787_DEKBR] and A0A3F2XYE2_DEKBR and A0A3F2Y4R0_DEKBR and ATP17 [A0A3F2Y3S7_DEKBR] and A0A3F2Y2J8_DEKBR and A0A3F2XWC9_DEKBR and A0A3F2Y588_DEKBR and A0A3F2Y9N1_DEKBR and A0A3F2XYY2_DEKBR and A0A3F2Y4P4_DEKBR

13. ATP synthase (No3)
   pmet_r_0226 [mitochondrion] + 7.9026e-08 prot_A0A3F2XWC9 [cytoplasm] + 7.9026e-08 prot_A0A3F2XYE2 [cytoplasm] + 7.9026e-08 prot_A0A3F2XYY2 [cytoplasm] + 7.9026e-08 prot_A0A3F2XZV4 [cytoplasm] + 7.9026e-08 prot_A0A3F2Y2J8 [cytoplasm] + 7.9026e-08 prot_A0A3F2Y3S7 [cytoplasm] + 7.9026e-08 prot_A0A3F2Y4R0 [cytoplasm] + 7.9026e-08 prot_A0A3F2Y588 [cytoplasm] + 7.9026e-08 prot_A0A3F2Y787 [cytoplasm] + 7.9026e-08 prot_A0A3F2Y8B1 [cytoplasm] + 7.9026e-08 prot_A0A3F2Y9N1 [cytoplasm] + 7.9026e-08 prot_A0A3F2Y312 [cytoplasm] + 7.9026e-08 prot_A0A3F2Y7C5 [cytoplasm] + 7.9026e-08 prot_A0A3F2Y9U9 [cytoplasm] -> ATP [mitochondrion] + 2 H+ [mitochondrion] + H2O [mitochondrion]
   Genes: A0A3F2Y8B1_DEKBR and ATP3 [A0A3F2Y787_DEKBR] and A0A3F2XYE2_DEKBR and A0A3F2Y4R0_DEKBR and A0A3F2XZV4_DEKBR and ATP17 [A0A3F2Y3S7_DEKBR] and A0A3F2Y9U9_DEKBR and A0A3F2Y2J8_DEKBR and A0A3F2XWC9_DEKBR and A0A3F2Y588_DEKBR and A0A3F2Y7C5_DEKBR and A0A3F2Y9N1_DEKBR and A0A3F2Y312_DEKBR and A0A3F2XYY2_DEKBR

14. V-ATPase, Golgi (arm)
   ATP + H+ + H2O -> pmet_r_1085  (cytoplasm)
   Genes: (A0A3F2Y3A8_DEKBR and A0A3F2Y4N0_DEKBR and A0A3F2Y211_DEKBR and A0A3F2Y810_DEKBR and A0A3F2XZJ9_DEKBR and A0A3F2Y5V4_DEKBR and A0A3F2Y6D2_DEKBR and A0A3F2XY05_DEKBR and A0A3F2Y7C0_DEKBR and A0A3F2Y7F7_DEKBR and A0A3F2Y7P5_DEKBR and A0A3F2Y8G2_DEKBR) or (A0A3F2Y3A8_DEKBR and A0A3F2Y4N0_DEKBR and A0A3F2Y211_DEKBR and A0A3F2Y810_DEKBR and A0A3F2XZJ9_DEKBR and A0A3F2Y5V4_DEKBR and A0A3F2Y6D2_DEKBR and A0A3F2XY05_DEKBR and A0A3F2Y5K2_DEKBR and A0A3F2Y7F7_DEKBR and A0A3F2Y7P5_DEKBR and A0A3F2Y8G2_DEKBR)

15. V-ATPase, Golgi (No1)
   pmet_r_1085 [cytoplasm] + 0.00012801 prot_A0A3F2XY05 [cytoplasm] + 0.00012801 prot_A0A3F2XZJ9 [cytoplasm] + 0.00012801 prot_A0A3F2Y211 [cytoplasm] + 0.00012801 prot_A0A3F2Y3A8 [cytoplasm] + 0.00012801 prot_A0A3F2Y4N0 [cytoplasm] + 0.00012801 prot_A0A3F2Y5V4 [cytoplasm] + 0.00012801 prot_A0A3F2Y6D2 [cytoplasm] + 0.00012801 prot_A0A3F2Y7C0 [cytoplasm] + 0.00012801 prot_A0A3F2Y7F7 [cytoplasm] + 0.00012801 prot_A0A3F2Y7P5 [cytoplasm] + 0.00012801 prot_A0A3F2Y810 [cytoplasm] + 0.00012801 prot_A0A3F2Y8G2 [cytoplasm] -> ADP [cytoplasm] + 2 H+ [Golgi] + phosphate [cytoplasm]
   Genes: A0A3F2Y3A8_DEKBR and A0A3F2Y4N0_DEKBR and A0A3F2Y211_DEKBR and A0A3F2Y810_DEKBR and A0A3F2XZJ9_DEKBR and A0A3F2Y5V4_DEKBR and A0A3F2Y6D2_DEKBR and A0A3F2XY05_DEKBR and A0A3F2Y7C0_DEKBR and A0A3F2Y7F7_DEKBR and A0A3F2Y7P5_DEKBR and A0A3F2Y8G2_DEKBR

16. V-ATPase, Golgi (No2)
   pmet_r_1085 [cytoplasm] + 0.00012801 prot_A0A3F2XY05 [cytoplasm] + 0.00012801 prot_A0A3F2XZJ9 [cytoplasm] + 0.00012801 prot_A0A3F2Y211 [cytoplasm] + 0.00012801 prot_A0A3F2Y3A8 [cytoplasm] + 0.00012801 prot_A0A3F2Y4N0 [cytoplasm] + 0.00012801 prot_A0A3F2Y5V4 [cytoplasm] + 0.00012801 prot_A0A3F2Y6D2 [cytoplasm] + 0.00012801 prot_A0A3F2Y7F7 [cytoplasm] + 0.00012801 prot_A0A3F2Y7P5 [cytoplasm] + 0.00012801 prot_A0A3F2Y810 [cytoplasm] + 0.00012801 prot_A0A3F2Y8G2 [cytoplasm] + 0.00012801 prot_A0A3F2Y5K2 [cytoplasm] -> ADP [cytoplasm] + 2 H+ [Golgi] + phosphate [cytoplasm]
   Genes: A0A3F2Y3A8_DEKBR and A0A3F2Y4N0_DEKBR and A0A3F2Y211_DEKBR and A0A3F2Y810_DEKBR and A0A3F2XZJ9_DEKBR and A0A3F2Y5V4_DEKBR and A0A3F2Y6D2_DEKBR and A0A3F2XY05_DEKBR and A0A3F2Y5K2_DEKBR and A0A3F2Y7F7_DEKBR and A0A3F2Y7P5_DEKBR and A0A3F2Y8G2_DEKBR

17. V-ATPase, vacuole (arm)
   ATP + H+ + H2O -> pmet_r_1086  (cytoplasm)
   Genes: (A0A3F2Y3A8_DEKBR and A0A3F2Y4N0_DEKBR and A0A3F2Y211_DEKBR and A0A3F2Y810_DEKBR and A0A3F2XZJ9_DEKBR and A0A3F2Y5V4_DEKBR and A0A3F2Y6D2_DEKBR and A0A3F2XY05_DEKBR and A0A3F2Y7C0_DEKBR and A0A3F2Y7F7_DEKBR and A0A3F2Y7P5_DEKBR and A0A3F2Y8G2_DEKBR) or (A0A3F2Y3A8_DEKBR and A0A3F2Y4N0_DEKBR and A0A3F2Y211_DEKBR and A0A3F2Y810_DEKBR and A0A3F2XZJ9_DEKBR and A0A3F2Y5V4_DEKBR and A0A3F2Y6D2_DEKBR and A0A3F2XY05_DEKBR and A0A3F2Y5K2_DEKBR and A0A3F2Y7F7_DEKBR and A0A3F2Y7P5_DEKBR and A0A3F2Y8G2_DEKBR)

18. V-ATPase, vacuole (No1)
   0.00012801 prot_A0A3F2XY05 [cytoplasm] + 0.00012801 prot_A0A3F2XZJ9 [cytoplasm] + 0.00012801 prot_A0A3F2Y211 [cytoplasm] + 0.00012801 prot_A0A3F2Y3A8 [cytoplasm] + 0.00012801 prot_A0A3F2Y4N0 [cytoplasm] + 0.00012801 prot_A0A3F2Y5V4 [cytoplasm] + 0.00012801 prot_A0A3F2Y6D2 [cytoplasm] + 0.00012801 prot_A0A3F2Y7C0 [cytoplasm] + 0.00012801 prot_A0A3F2Y7F7 [cytoplasm] + 0.00012801 prot_A0A3F2Y7P5 [cytoplasm] + 0.00012801 prot_A0A3F2Y810 [cytoplasm] + 0.00012801 prot_A0A3F2Y8G2 [cytoplasm] + pmet_r_1086 [cytoplasm] -> ADP [cytoplasm] + 2 H+ [vacuole] + phosphate [cytoplasm]
   Genes: A0A3F2Y3A8_DEKBR and A0A3F2Y4N0_DEKBR and A0A3F2Y211_DEKBR and A0A3F2Y810_DEKBR and A0A3F2XZJ9_DEKBR and A0A3F2Y5V4_DEKBR and A0A3F2Y6D2_DEKBR and A0A3F2XY05_DEKBR and A0A3F2Y7C0_DEKBR and A0A3F2Y7F7_DEKBR and A0A3F2Y7P5_DEKBR and A0A3F2Y8G2_DEKBR

19. V-ATPase, vacuole (No2)
   0.00012801 prot_A0A3F2XY05 [cytoplasm] + 0.00012801 prot_A0A3F2XZJ9 [cytoplasm] + 0.00012801 prot_A0A3F2Y211 [cytoplasm] + 0.00012801 prot_A0A3F2Y3A8 [cytoplasm] + 0.00012801 prot_A0A3F2Y4N0 [cytoplasm] + 0.00012801 prot_A0A3F2Y5V4 [cytoplasm] + 0.00012801 prot_A0A3F2Y6D2 [cytoplasm] + 0.00012801 prot_A0A3F2Y7F7 [cytoplasm] + 0.00012801 prot_A0A3F2Y7P5 [cytoplasm] + 0.00012801 prot_A0A3F2Y810 [cytoplasm] + 0.00012801 prot_A0A3F2Y8G2 [cytoplasm] + 0.00012801 prot_A0A3F2Y5K2 [cytoplasm] + pmet_r_1086 [cytoplasm] -> ADP [cytoplasm] + 2 H+ [vacuole] + phosphate [cytoplasm]
   Genes: A0A3F2Y3A8_DEKBR and A0A3F2Y4N0_DEKBR and A0A3F2Y211_DEKBR and A0A3F2Y810_DEKBR and A0A3F2XZJ9_DEKBR and A0A3F2Y5V4_DEKBR and A0A3F2Y6D2_DEKBR and A0A3F2XY05_DEKBR and A0A3F2Y5K2_DEKBR and A0A3F2Y7F7_DEKBR and A0A3F2Y7P5_DEKBR and A0A3F2Y8G2_DEKBR

20. ferrocytochrome-c:oxygen oxidoreductase, EC 1.9.3.1
   ferrocytochrome c [mitochondrion] + 1.266 H+ [mitochondrion] + 0.25 oxygen [mitochondrion] -> ferricytochrome c [mitochondrion] + 0.633 H+ [cytoplasm] + 0.5 H2O [mitochondrion]
   Genes: (cox2 [C7FEZ3_DEKBR] and cox3 [C7FEX6_DEKBR] and Dekkera_bruxellensis@Seq_1220 and CYC1 [A0A3F2Y1U0_DEKBR] and COX4 [A0A3F2Y656_DEKBR] and A0A3F2XY13_DEKBR and COX12 [A0A3F2Y341_DEKBR] and A0A3F2Y853_DEKBR and A0A3F2Y550_DEKBR and A0A3F2YA03_DEKBR) or (cox2 [C7FEZ3_DEKBR] and cox3 [C7FEX6_DEKBR] and Dekkera_bruxellensis@Seq_1220 and CYC1 [A0A3F2Y1U0_DEKBR] and COX4 [A0A3F2Y656_DEKBR] and A0A3F2XY13_DEKBR and COX12 [A0A3F2Y341_DEKBR] and A0A3F2Y853_DEKBR and A0A3F2Y550_DEKBR and A0A3F2YA03_DEKBR) or (cox2 [C7FEZ3_DEKBR] and cox3 [C7FEX6_DEKBR] and Dekkera_bruxellensis@Seq_5046 and Dekkera_bruxellensis@Seq_1220 and A0A3F2Y1Y8_DEKBR and A0A3F2Y2I3_DEKBR and A0A3F2XZG9_DEKBR and A0A3F2Y2B3_DEKBR and A0A3F2XYB7_DEKBR) or (cox2 [C7FEZ3_DEKBR] and cox3 [C7FEX6_DEKBR] and Dekkera_bruxellensis@Seq_5046 and Dekkera_bruxellensis@Seq_1220 and A0A3F2Y1Y8_DEKBR and A0A3F2Y2I3_DEKBR and A0A3F2XZG9_DEKBR and A0A3F2Y2B3_DEKBR and A0A3F2XYB7_DEKBR)

21. ubiquinol:ferricytochrome c reductase (No1)
   2 ferricytochrome c [mitochondrion] + 1.266 H+ [mitochondrion] + ubiquinol-6 [mitochondrion] + 2.6838e-06 prot_A0A3F2Y1U0 [cytoplasm] + 2.6838e-06 prot_A0A3F2Y285 [cytoplasm] + 2.6838e-06 prot_A0A3F2Y2L6 [cytoplasm] + 2.6838e-06 prot_A0A3F2Y2N0 [cytoplasm] + 2.6838e-06 prot_A0A3F2Y2P8 [cytoplasm] + 2.6838e-06 prot_A0A3F2Y3I9 [cytoplasm] + 2.6838e-06 prot_A0A3F2Y3P2 [cytoplasm] + 2.6838e-06 prot_A0A3F2Y462 [cytoplasm] + 2.6838e-06 prot_A0A3F2Y9G3 [cytoplasm] -> 2 ferrocytochrome c [mitochondrion] + 2.532 H+ [cytoplasm] + ubiquinone-6 [mitochondrion]
   Genes: A0A3F2Y3P2_DEKBR and A0A3F2Y462_DEKBR and A0A3F2Y2L6_DEKBR and CYC1 [A0A3F2Y1U0_DEKBR] and A0A3F2Y2P8_DEKBR and A0A3F2Y9G3_DEKBR and A0A3F2Y3I9_DEKBR and A0A3F2Y285_DEKBR and A0A3F2Y2N0_DEKBR

22. succinate dehydrogenase (ubiquinone-6) (No1)
   succinate [mitochondrion] + ubiquinone-6 [mitochondrion] + 1.0684e-06 prot_A0A3F2XZ24 [cytoplasm] + 1.0684e-06 prot_A0A3F2XZ79 [cytoplasm] + 1.0684e-06 prot_A0A3F2Y880 [cytoplasm] + 1.0684e-06 prot_A0A3F2Y9L1 [cytoplasm] -> fumarate [mitochondrion] + ubiquinol-6 [mitochondrion]
   Genes: A0A3F2Y9L1_DEKBR and A0A3F2XZ79_DEKBR and A0A3F2Y880_DEKBR and A0A3F2XZ24_DEKBR

23. succinate dehydrogenase (ubiquinone-6) (reversible) (No1)
   fumarate [mitochondrion] + ubiquinol-6 [mitochondrion] + 3.4897e-06 prot_A0A3F2XZ24 [cytoplasm] + 3.4897e-06 prot_A0A3F2XZ79 [cytoplasm] + 3.4897e-06 prot_A0A3F2Y880 [cytoplasm] + 3.4897e-06 prot_A0A3F2Y9L1 [cytoplasm] -> succinate [mitochondrion] + ubiquinone-6 [mitochondrion]
   Genes: A0A3F2Y9L1_DEKBR and A0A3F2XZ79_DEKBR and A0A3F2Y880_DEKBR and A0A3F2XZ24_DEKBR